# Cysteine and methionine metabolism - Sellimonas catena
KEGG pathway scaz00270
Organism: Sellimonas catena (Prokaryotes > Bacteria > Clostridia > Sellimonas)
Genes are placed on KEGG's reference pathway by orthology. The organism may not use every step.
Only part of this genome's gene assignments is listed here.
Class: Metabolism > Amino acid metabolism

## Cysteine biosynthesis, serine => cysteine (module M00021, complete in this genome)
(1) L-Serine <=> O-Acetyl-L-serine. L-Serine + Acetyl-CoA <=> O-Acetyl-L-serine + CoA (R00586, EC 2.3.1.30). Catalysed by serine O-acetyltransferase: epsC (ACI3DN_02235).
(2) O-Acetyl-L-serine + Hydrogen sulfide => L-Cysteine. O-Acetyl-L-serine + Hydrogen sulfide <=> L-Cysteine + Acetate (R00897, EC 2.5.1.47). Catalysed by cysteine synthase: cysK (ACI3DN_00060), cysK (ACI3DN_09045).

## Methionine degradation (module M00035, partly present)
(1) L-Methionine => S-Adenosyl-L-methionine. Orthophosphate + Diphosphate + S-Adenosyl-L-methionine <=> ATP + L-Methionine + H2O (R00177, EC 2.5.1.6). Catalysed by S-adenosylmethionine synthetase: metK (ACI3DN_04690).
(2) S-Adenosyl-L-methionine => S-Adenosyl-L-homocysteine. S-Adenosyl-L-methionine + DNA cytosine <=> S-Adenosyl-L-homocysteine + 5-Methylcytosine in DNA (R04858, EC 2.1.1.37). Catalysed by DNA (cytosine-5)-methyltransferase 1: dcm (ACI3DN_02485).
(3) S-Adenosyl-L-homocysteine => L-Homocysteine. Reaction R00192.
(4) L-Serine + L-Homocysteine => L-Cystathionine. Reaction R01290.

## Further reactions
* S-Adenosylmethioninamine => 5'-Methylthioadenosine. S-Adenosylmethioninamine + Putrescine <=> 5'-Methylthioadenosine + Spermidine (R01920, EC 2.5.1.16). Catalysed by spermidine synthase: speE (ACI3DN_03685).
* 5'-Methylthioadenosine => S-Methyl-5-thio-D-ribose 1-phosphate. 5'-Methylthioadenosine + Orthophosphate <=> Adenine + S-Methyl-5-thio-D-ribose 1-phosphate (R01402, EC 2.4.2.28). Catalysed by purine-nucleoside/S-methyl-5'-thioadenosine phosphorylase / adenosine deaminase: pgeF (ACI3DN_13905).
* 4-Phospho-L-aspartate => L-Aspartate 4-semialdehyde. L-Aspartate 4-semialdehyde + Orthophosphate + NADP+ <=> 4-Phospho-L-aspartate + NADPH + H+ (R02291, EC 1.2.1.11). Catalysed by aspartate-semialdehyde dehydrogenase: asd (ACI3DN_17520).
* L-Homoserine <=> O-Succinyl-L-homoserine. Succinyl-CoA + L-Homoserine <=> CoA + O-Succinyl-L-homoserine (R01777, EC 2.3.1.46). Catalysed by homoserine O-succinyltransferase/O-acetyltransferase: metA (ACI3DN_15395).
* L-Cystathionine => L-Homocysteine. L-Cystathionine + H2O <=> L-Homocysteine + Ammonia + Pyruvate (R01286, EC 4.4.1.13). Catalysed by cysteine-S-conjugate beta-lyase: ACI3DN_07540.
* L-Homoserine => O-Acetyl-L-homoserine. Acetyl-CoA + L-Homoserine <=> CoA + O-Acetyl-L-homoserine (R01776, EC 2.3.1.31). Catalysed by homoserine O-succinyltransferase/O-acetyltransferase: metA.
* 2-Oxobutanoate <=> (S)-2-Aminobutanoate. (S)-2-Aminobutanoate + 2-Oxoglutarate <=> 2-Oxobutanoate + L-Glutamate (R10991, EC 2.6.1.42). Catalysed by branched-chain amino acid aminotransferase: ACI3DN_12245.
* L-Cysteine <=> Pyruvate. L-Cysteine + H2O <=> Hydrogen sulfide + Pyruvate + Ammonia (R00782, EC 4.4.1.13). Catalysed by cysteine-S-conjugate beta-lyase: ACI3DN_07540.
* 3-Sulfino-L-alanine => 3-Sulfinylpyruvate. 3-Sulfino-L-alanine + 2-Oxoglutarate <=> 3-Sulfinylpyruvate + L-Glutamate (R02619, EC 2.6.1.1). Catalysed by aspartate aminotransferase: ACI3DN_12340.
* L-Cysteine <=> Mercaptopyruvate. L-Cysteine + 2-Oxoglutarate <=> Mercaptopyruvate + Glutamate (R00896, EC 2.6.1.1). Catalysed by aspartate aminotransferase: ACI3DN_12340.
* L-Cysteate <=> 3-Sulfopyruvate. L-Cysteate + 2-Oxoglutarate <=> 3-Sulfopyruvate + L-Glutamate (R02433, EC 2.6.1.1). Catalysed by aspartate aminotransferase: ACI3DN_12340.
* L-Cystine => Thiocysteine. L-Cystine + H2O <=> Pyruvate + Ammonia + Thiocysteine (R02408, EC 4.4.1.13). Catalysed by cysteine-S-conjugate beta-lyase: ACI3DN_07540.
* L-Serine => Dehydroalanine. L-Serine <=> Dehydroalanine + H2O (R00590, EC 4.3.1.17). Catalysed by L-serine dehydratase: sdaAB (ACI3DN_08615), sdaAA (ACI3DN_08620).
* O-Phospho-L-serine <=> 3-Phosphonooxypyruvate. O-Phospho-L-serine + 2-Oxoglutarate <=> 3-Phosphonooxypyruvate + L-Glutamate (R04173, EC 2.6.1.52). Catalysed by phosphoserine aminotransferase: serC (ACI3DN_15215).
* O-Phospho-L-serine => L-Cysteine. O-Phospho-L-serine + Hydrogen sulfide <=> L-Cysteine + Orthophosphate (R07274, EC 2.5.1.47). Catalysed by cysteine synthase: cysK.

## Modules complete in this genome
* Cysteine biosynthesis, serine => cysteine (M00021)
